# Efferocytosis - Necator americanus (New World hookworm)
KEGG pathway nai04148
Organism: Necator americanus (New World hookworm) (Eukaryotes > Animals > other Ecdysozoa > Nematodes)
Derived from the reference map by orthology, which does not show that the pathway is active here.
Class: Cellular Processes > Transport and catabolism

## Interactions and regulation (reference wiring, genes placed by orthology)
- NECAME_11879 [CASP3] activates NECAME_00069 [XKR4_6_7].
- NECAME_11879 [CASP3] inhibits NECAME_11681 [DRS2]/NECAME_13904 [DRS2]/NECAME_17069 [DRS2].
- NECAME_00069 [XKR4_6_7] changes state to Phosphatidylserine.
- NECAME_11681 [DRS2]/NECAME_13904 [DRS2]/NECAME_17069 [DRS2] binds NECAME_06969 [TMEM30].
- NECAME_11681 [DRS2]/NECAME_13904 [DRS2]/NECAME_17069 [DRS2] changes state to Phosphatidylserine.
- NECAME_00828 [GULP1] activates NECAME_00612 [RAC1]/NECAME_17162 [RAC1].
- NECAME_05191 [MAP2K1] phosphorylates NECAME_10005 [ERK]/NECAME_10006 [ERK].
- NECAME_10005 [ERK]/NECAME_10006 [ERK] indirectly induces expression of NECAME_00915 [ATP2A].
- NECAME_00915 [ATP2A] indirectly inhibits NECAME_05847 [CAMK2].
- NECAME_05847 [CAMK2] phosphorylates NECAME_09782 [P38].
- NECAME_09782 [P38] phosphorylates NECAME_13078 [MAPKAPK2].
- NECAME_15772 [DUSP2S] inhibits NECAME_10005 [ERK]/NECAME_10006 [ERK].
- NAD+ activates NECAME_02337 [SIRT1].
- NECAME_02337 [SIRT1] activates NECAME_04423 [PBX1].
- NECAME_14682 [PQLC2] changes state to L-Arginine.
- NECAME_05310 [VPS11] group (NECAME_05310 [VPS11], NECAME_12422 [VPS16], NECAME_15124 [VPS18], NECAME_01276 [VPS39], NECAME_16201 [VPS41]) binds NECAME_12443 [RAB7A].

## Genes
- NECAME_11879: caspase domain protein [K02187; EC 3.4.22.56]
- NECAME_00683: reprolysin family zinc metalloprotease [K06059; EC 3.4.24.86]
- NECAME_03812: hypothetical protein [K06704; EC 3.4.24.81]
- NECAME_07367: PAS domain S-box protein [K08268]
- NECAME_01427: 5-formyltetrahydrofolate cyclo-ligase [K09097]
- NECAME_10005: kinase domain protein [K04371; EC 2.7.11.24]
- NECAME_10006: Mitogen-activated protein kinase 1 family protein [K04371; EC 2.7.11.24]
- NECAME_05191: kinase domain protein [K04368; EC 2.7.12.2]
- NECAME_06452: bZIP transcription factor [K05870]
- NECAME_00915: calcium-translocating P-type ATPase, SERCA-type [K05853; EC 7.2.2.10]
- NECAME_05847: hypothetical protein [K04515; EC 2.7.11.17]
- NECAME_09782: kinase domain protein [K04441; EC 2.7.11.24]
- NECAME_13078: kinase domain protein [K04443; EC 2.7.11.1]
- NECAME_15772: dual specificity phosphatase, catalytic domain protein [K04459; EC 3.1.3.16, 3.1.3.48]
- NECAME_00069: hypothetical protein [K26811]
- NECAME_11681: hypothetical protein [K14802; EC 7.6.2.1]
- NECAME_13904: IC domain protein, HAD ATPase, P-type family [K14802; EC 7.6.2.1]
- NECAME_17069: phospholipid-translocating P-type ATPase, flippase [K14802; EC 7.6.2.1]
- NECAME_06969: CDC50 family protein [K26935]
- NECAME_07502: SH3 domain protein [K04438]
- NECAME_00612: Ras family protein [K04392]
- NECAME_17162: Ras family protein [K04392]
- NECAME_09948: calreticulin family protein [K08057]
- NECAME_00828: phosphotyrosine interaction domain protein [K23285]
- NECAME_02389: hypothetical protein [K20177]
- NECAME_05310: hypothetical protein [K20179]
- NECAME_12422: Vps16, region [K20180]
- NECAME_15124: hypothetical protein [K20181]
- NECAME_01544: Ras family protein [K07881]
- NECAME_01276: hypothetical protein [K20183]
- NECAME_16201: hypothetical protein [K20184]
- NECAME_12443: Ras family protein [K07897; EC 3.6.5.2]
- NECAME_14682: PQ loop repeat protein [K23678]
- NECAME_15224: Pyridoxal-dependent decarboxylase, pyridoxal binding domain protein [K01581; EC 4.1.1.17]
- NECAME_17376: Pyridoxal-dependent decarboxylase, sheet domain protein [K01581; EC 4.1.1.17]
- NECAME_00372: hypothetical protein [K08765; EC 2.3.1.21]
- NECAME_01267: Choline/Carnitine O-acyltransferase [K08765; EC 2.3.1.21]
- NECAME_08182: Choline/Carnitine O-acyltransferase [K08765; EC 2.3.1.21]
- NECAME_02362: ubiquinol-cytochrome c reductase, iron-sulfur subunit [K00411; EC 7.1.1.8]
- NECAME_09780: ubiquinol-cytochrome c reductase, iron-sulfur subunit [K00411; EC 7.1.1.8]
- NECAME_02337: transcriptional regulator, Sir2 family [K11411; EC 2.3.1.286]
- NECAME_04423: homeobox domain protein [K09355]
- NECAME_10549: hydrolase, alpha/beta domain protein [K01052; EC 3.1.1.13]
- NECAME_12429: hydrolase, alpha/beta domain protein [K01052; EC 3.1.1.13]
- NECAME_01534: MFS transporter, SP family [K07299]
- NECAME_04266: transporter, major facilitator family protein [K07299]
- NECAME_16804: MFS transporter, SP family [K07299]
- NECAME_00087: kinase domain protein [K13302; EC 2.7.11.1]
- NECAME_00088: kinase domain protein [K13302; EC 2.7.11.1]
- NECAME_14104: Protein-tyrosine phosphatase [K07293; EC 3.1.3.48]
